# Apoptosis - multiple species - Papilio xuthus (Asian swallowtail)
KEGG pathway pxu04215
Organism: Papilio xuthus (Asian swallowtail) (Eukaryotes > Animals > Insects > Lepidoptera)
The steps and any description are KEGG's general ones. This genome's genes are matched to them by orthology.
Class: Cellular Processes > Cell growth and death

Apoptosis is an evolutionarily conserved process used by multicellular organisms to developmentally regulate cell number or to eliminate cells that are potentially detrimental to the organism. The major players are caspases, caspase inhibitors, members of the Bcl-2 family of pro- and anti-apoptotic proteins and adaptors of the Ced-4/APAF-1 type. Mammals, by comparison with Caenorhabditis and Drosophila, exhibit highly complex extrinsic and intrinsic pathways for apoptosis induction. However, recent analyses of whole genome sequences from cnidarians (e.g. Hydra) suggest that the caspase and Bcl-2 families were already highly complex in cnidarians and that Caenorhabditis and Drosophila lost many of the genes involved in apoptosis.

Interactions and regulation (reference wiring, genes placed by orthology)
- Key: -> activation, -| inhibition, => induced expression, =| repressed expression, --- binding, -+- dissociation, ..> indirect effect, -/- lost interaction, ... state change.
- 106125143 [FADD] -> Dredd
- Dredd -> Caspase1
- HtrA2 -| Diap2/Det
- Diap2/Det -| Caspase1; ICE
- Septin4 -| Diap2/Det
- 106126663 [CYC] -> Apaf-1
- wgn -> bsk (indirect effect)
- bsk -> Apaf-1 (indirect effect)
- Apaf-1 -> Dronc
- Dronc -> Caspase1; Casp-4
- 106127531 [BUFFY] -| Apaf-1 (indirect effect)
- Iap -| Caspase1; Casp-4
- Iap -| Dronc (ubiquitination)

Genes
- 106125143: fas-associated death domain protein [K02373]
- Dredd (106127201): uncharacterized protein LOC106127201 [K04398; EC 3.4.22.61]
- Caspase1 (106128394): caspase-1-like [K04397; EC 3.4.22.60]
- ICE (106127530): caspase-3-like [K02187; EC 3.4.22.56]
- 106126663: cytochrome c isoform X1 [K08738]
- Apaf-1 (106121866): uncharacterized protein LOC106121866 [K02084]
- HtrA2 (106116412): serine protease HTRA2, mitochondrial-like [K08669; EC 3.4.21.108]
- Septin4 (106115887): septin-2 isoform X1 [K16943]
- Diap2 (106121999): putative inhibitor of apoptosis [K16060]
- Det (106121108): baculoviral IAP repeat-containing protein 5 [K08731]
- wgn (106123484): uncharacterized protein LOC106123484 isoform X1 [K16679]
- bsk (106125616): stress-activated protein kinase JNK isoform X1 [K04440; EC 2.7.11.24]
- Dronc (106128477): caspase Nc [K20009; EC 3.4.22.-]
- Casp-4 (106116797): caspase-like [K20008; EC 3.4.22.-]
- 106127531: uncharacterized protein LOC106127531 [K20017]
- Iap (106122000): death-associated inhibitor of apoptosis 1-like isoform X1 [K16061]
- Atg6 (106125835): beclin-1-like protein [K08334]
- Bruce (106120096): baculoviral IAP repeat-containing protein 6 isoform X1 [K10586; EC 2.3.2.23]
